Gut microbiome atlas model msp_0460: Purine metabolism
Organism: unclassified Bacteroides (metagenomic species pangenome msp_0460)
63 reactions.
The model file names no subsystems; reactions are grouped by the subsystem or pathway that their identifiers have in BiGG, VMH, KEGG or MetaCyc, so a group may be only a fragment of its pathway.

reaction | equation | compartment | EC | gene rule | PMID
rxn00062: ATP phosphohydrolase (protein-secreting) | H2O + ATP => ADP + Phosphate + H+ | cytosol | 3.6.1.3, 3.6.1.5, 3.6.1.8, 3.6.1.15, 3.6.3.1, 3.6.3.2, 3.6.3.3, 3.6.3.4, 3.6.3.5, 3.6.3.6, 3.6.3.7, 3.6.3.8, 3.6.3.9, 3.6.3.10, 3.6.3.11, 3.6.3.12, 3.6.3.14, 3.6.3.15, 3.6.3.16, 3.6.3.17, 3.6.3.18, 3.6.3.19, 3.6.3.20, 3.6.3.21, 3.6.3.22, 3.6.3.23, 3.6.3.24, 3.6.3.25, 3.6.3.26, 3.6.3.27, 3.6.3.28, 3.6.3.29, 3.6.3.30, 3.6.3.31, 3.6.3.32, 3.6.3.33, 3.6.3.34, 3.6.3.35, 3.6.3.36, 3.6.3.37, 3.6.3.38, 3.6.3.39, 3.6.3.40, 3.6.3.41, 3.6.3.42, 3.6.3.43, 3.6.3.44, 3.6.3.46, 3.6.3.47, 3.6.3.48, 3.6.3.49, 3.6.3.50, 3.6.3.51, 3.6.3.52, 3.6.3.53, 3.6.4.1, 3.6.4.2, 3.6.4.3, 3.6.4.4, 3.6.4.5, 3.6.4.6, 3.6.4.7, 3.6.4.8, 3.6.4.9, 3.6.4.10, 3.6.4.11, 3.6.1.- | - | -
rxn00063: ATP pyrophosphohydrolase | H2O + ATP => PPi + AMP | cytosol | 3.6.1.8 | - | -
rxn00065: ATP pyrophosphate-lyase (cyclizing) | ATP => PPi + cAMP | cytosol | 4.6.1.1 | - | -
rxn00140: Adenosine 3',5'-phosphate 5'-nucleotidohydrolase | H2O + cAMP => AMP | cytosol | 3.1.4.17 | - | -
rxn00097: ATP:AMP phosphotransferase | ATP + AMP <=> 2 ADP | cytosol | 2.7.4.3 | - | -
rxn00114: ATP:carbamate phosphotransferase | ATP + CO2 + NH3 <=> ADP + H+ + Carbamoylphosphate | cytosol | 2.7.2.2 | - | -
rxn00131: AMP phosphoribohydrolase | H2O + AMP <=> ribose-5-phosphate + Adenine | cytosol | 3.2.2.4 | - | -
rxn00139: AMP:pyrophosphate phosphoribosyltransferase | PRPP + Adenine => PPi + AMP | cytosol | 2.4.2.7, 2.4.2.8 | - | -
rxn00926: Adenine aminohydrolase | H2O + H+ + Adenine => NH3 + HYXN | cytosol | 3.5.4.2 | - | -
rxn00836: IMP:pyrophosphate phosphoribosyltransferase | PRPP + HYXN => PPi + IMP | cytosol | 2.4.2.8 | - | -
rxn00831: Inosine 5'-monophosphate phosphohydrolase | H2O + IMP => Phosphate + H+ + Inosine | cytosol | 3.1.3.5, 3.1.3.5 | - | -
rxn01358: inosine:orthophosphate ribosyltransferase | Phosphate + H+ + Inosine <=> HYXN + Ribose 1-phosphate | cytosol | 2.4.2.1, 2.4.2.15 | - | -
rxn01985: Deoxyinosine:orthophosphate ribosyltransferase | Phosphate + H+ + Deoxyinosine <=> HYXN + deoxyribose-1-phosphate | cytosol | 2.4.2.1, 2.4.2.4 | - | -
rxn01446: Deoxyguanosine:orthophosphate ribosyltransferase | Phosphate + H+ + Deoxyguanosine <=> Guanine + deoxyribose-1-phosphate | cytosol | 2.4.2.1, 2.4.2.4 | - | -
rxn00915: GMP:pyrophosphate phosphoribosyltransferase | PRPP + Guanine => PPi + GMP | cytosol | 2.4.2.7, 2.4.2.8, 2.4.2.22 | - | -
rxn00239: ATP:(d)GMP phosphotransferase | ATP + GMP <=> ADP + GDP | cytosol | 2.7.4.8 | - | -
rxn00913: Guanosine 5'-monophosphate phosphohydrolase | H2O + GMP => Phosphate + H+ + Guanosine | cytosol | 3.1.3.5, 3.1.3.5 | - | -
rxn01548: guanosine:orthophosphate ribosyltransferase | Phosphate + H+ + Guanosine <=> Guanine + Ribose 1-phosphate | cytosol | 2.4.2.1, 2.4.2.15 | - | -
rxn01225: Guanine aminohydrolase | H2O + H+ + Guanine => NH3 + XAN | cytosol | 3.5.4.3 | - | -
rxn01544: XMP:pyrophosphate phosphoribosyltransferase | PRPP + XAN => PPi + XMP | cytosol | 2.4.2.22, 2.4.2.8 | - | -
rxn00834: IMP:NAD+ oxidoreductase | H2O + NAD + IMP <=> NADH + H+ + XMP | cytosol | 1.1.1.205 | - | -
rxn00916: Xanthosine-5'-phosphate:ammonia ligase (AMP-forming) | ATP + NH3 + XMP <=> PPi + AMP + H+ + GMP | cytosol | 6.3.4.1, 6.3.5.2 | - | -
rxn00917: Xanthosine-5'-phosphate:L-glutamine amido-ligase (AMP-forming) | H2O + ATP + L-Glutamine + XMP => PPi + AMP + L-Glutamate + H+ + GMP | cytosol | 6.3.5.2 | - | -
rxn01961: Xanthosine 5'-phosphate phosphohydrolase | H2O + XMP => Phosphate + H+ + Xanthosine | cytosol | 3.1.3.5, 3.1.3.5 | - | -
rxn01649: Xanthosine:orthophosphate ribosyltransferase | Phosphate + H+ + Xanthosine <=> XAN + Ribose 1-phosphate | cytosol | 2.4.2.1 | - | -
rxn01138: Adenosine:orthophosphate ribosyltransferase | Phosphate + H+ + Adenosine <=> Adenine + Ribose 1-phosphate | cytosol | 2.4.2.1 | - | -
rxn01859: Deoxyadenosine:orthophosphate ribosyltransferase | Phosphate + H+ + Deoxyadenosine <=> Adenine + deoxyribose-1-phosphate | cytosol | 2.4.2.1, 2.4.2.4 | - | -
rxn00832: IMP 1,2-hydrolase (decyclizing) | H2O + IMP <=> FAICAR | cytosol | 3.5.4.10 | - | -
rxn00838: IMP:L-aspartate ligase (GDP-forming) | GTP + L-Aspartate + IMP <=> Phosphate + GDP + 2 H+ + Adenylosuccinate | cytosol | 6.3.4.4 | - | -
rxn00800: N6-(1,2-Dicarboxyethyl)AMP AMP-lyase | Adenylosuccinate <=> AMP + Fumarate | cytosol | 4.3.2.2 | - | -
rxn03136: 1-(5'-Phosphoribosyl)-5-amino-4-(N-succinocarboxamide)-imidazole | SAICAR <=> Fumarate + AICAR | cytosol | 4.3.2.2 | - | -
rxn03137: 10-Formyltetrahydrofolate:5'-phosphoribosyl-5-amino-4- | 10-Formyltetrahydrofolate + AICAR => Tetrahydrofolate + FAICAR | cytosol | 2.1.2.3 | - | -
rxn00132: Adenosine 5'-monophosphate phosphohydrolase | H2O + AMP => Phosphate + H+ + Adenosine | cytosol | 3.1.3.5, 3.1.3.5 | - | -
rxn00134: ATP:adenosine 5'-phosphotransferase | ATP + Adenosine => ADP + AMP | cytosol | 2.7.1.20, 2.7.1.74 | - | -
rxn01137: Adenosine aminohydrolase | H2O + H+ + Adenosine => NH3 + Inosine | cytosol | 3.5.4.4 | - | -
rxn00301: Guanosine 5'-triphosphate pyrophosphohydrolase | H2O + GTP => PPi + GMP | cytosol | 3.6.1.8, 3.6.1.19 | - | -
rxn00303: ATP:GTP 3'-pyrophosphotransferase | ATP + GTP => AMP + Guanosine 5'-triphosphate,3'-diphosphate | cytosol | 2.7.6.5 | - | -
rxn02449: Guanosine 3'-diphosphate 5'-triphosphate 5'-phosphohydrolase | H2O + Guanosine 5'-triphosphate,3'-diphosphate => Phosphate + H+ + Guanosine 3',5'-bis(diphosphate) | cytosol | 3.6.1.11, 3.6.1.40 | - | -
rxn00304: GTP:pyruvate O2-phosphotransferase | GDP + Phosphoenolpyruvate => Pyruvate + GTP | cytosol | 2.7.1.40 | - | -
rxn00307: GTP pyrophosphate-lyase (cyclizing) | GTP => PPi + cGMP | cytosol | 4.6.1.1, 4.6.1.2 | - | -
rxn00920: Guanosine 3',5'-cyclic phosphate 5'-nucleotidohydrolase | H2O + cGMP => GMP | cytosol | 3.1.4.17, 3.1.4.35 | - | -
rxn00359: 3'-Phosphoadenylylsulfate nucleotidohydrolase | H2O + 3-phosphoadenylylsulfate => Adenosine 3-5-bisphosphate + Sulfate + H+ | cytosol | 3.6.1.9, 3.6.2.2 | - | -
rxn00514: Inosine 5'-triphosphate pyrophosphohydrolase | H2O + ITP => PPi + IMP | cytosol | 3.6.1.8, 3.6.1.19 | - | -
rxn00775: ADPribose ribophosphohydrolase | H2O + ADPribose => AMP + ribose-5-phosphate | cytosol | 3.6.1.13 | - | -
rxn00790: 5-Phosphoribosylamine:pyrophosphate phosphoribosyltransferase | H2O + L-Glutamine + PRPP => PPi + L-Glutamate + 5-Phosphoribosylamine | cytosol | 2.4.2.14 | - | -
rxn02895: 5-Phospho-D-ribosylamine:glycine ligase (ADP-forming) | ATP + Glycine + 5-Phosphoribosylamine => ADP + Phosphate + H+ + GAR | cytosol | 6.3.4.13 | - | -
rxn03004: 10-Formyltetrahydrofolate:5'-phosphoribosylglycinamide | 10-Formyltetrahydrofolate + GAR => H+ + Tetrahydrofolate + N-Formyl-GAR | cytosol | 2.1.2.2 | - | -
rxn03084: 5'-Phosphoribosylformylglycinamide:L-glutamine amido-ligase | H2O + ATP + L-Glutamine + N-Formyl-GAR => ADP + Phosphate + L-Glutamate + H+ + 5'-Phosphoribosylformylglycinamidine | cytosol | 6.3.5.3 | - | -
rxn02937: 2-(Formamido)-N1-(5-phosphoribosyl)acetamidine cyclo-ligase | ATP + 5'-Phosphoribosylformylglycinamidine <=> ADP + Phosphate + H+ + AIR | cytosol | 6.3.3.1 | - | -
rxn01858: Deoxyadenosine aminohydrolase | H2O + H+ + Deoxyadenosine => NH3 + Deoxyinosine | cytosol | 3.5.4.4 | - | -
rxn01962: XTP pyrophosphohydrolase | H2O + XTP => PPi + XMP | cytosol | 3.6.1.19 | - | -
rxn02518: 2'-Deoxyinosine-5'-triphosphate pyrophosphohydrolase | H2O + dITP => PPi + dIMP | cytosol | 3.6.1.19 | - | -
rxn02521: 2',3'-Cyclic AMP 3'-nucleotidohydrolase | H2O + 2',3'-Cyclic AMP => 3'-AMP | cytosol | 3.1.4.16 | - | -
rxn01139: 3'-Adenosine monophosphate phosphohydrolase | H2O + 3'-AMP => Phosphate + H+ + Adenosine | cytosol | 3.1.3.6 | - | -
rxn03147: 1-(5-Phosphoribosyl)-5-amino-4-carboxyimidazole:L-aspartate ligase | ATP + L-Aspartate + 5'-Phosphoribosyl-4-carboxy-5-aminoimidazole => ADP + Phosphate + 2 H+ + SAICAR | cytosol | 6.3.2.6 | - | -
rxn03483: 2',3'-Cyclic GMP 3'-nucleotidohydrolase | H2O + 2',3'-Cyclic GMP => Gp | cytosol | 3.1.4.16 | - | -
rxn01549: Guanosine 3'-phosphate phosphohydrolase | H2O + Gp => Phosphate + H+ + Guanosine | cytosol | 3.1.3.6 | - | -
rxn05115: 5-carboxyamino-1-(5-phospho-D-ribosyl)imidazole carboxymutase | 5'-Phosphoribosyl-4-carboxy-5-aminoimidazole => H+ + 5-phosphoribosyl-5-carboxyaminoimidazole | cytosol | 5.4.99.18 | - | -
rxn01351: 2'-Deoxyguanosine 5'-triphosphate pyrophosphohydrolase | H2O + dGTP => PPi + dGMP | cytosol | 3.6.1.19 | - | -
rxn01445: 2'-Deoxyguanosine 5'-monophosphate phosphohydrolase | H2O + dGMP => Phosphate + H+ + Deoxyguanosine | cytosol | 3.1.3.5, 3.1.3.5 | - | -
rxn01352: dGTP triphosphohydrolase | H+ + Deoxyguanosine + Triphosphate => H2O + dGTP | cytosol | 3.1.5.1 | - | -
rxn01509: ATP:(d)GMP phosphotransferase | ATP + dGMP <=> ADP + dGDP | cytosol | 2.7.4.12, 2.7.4.8 | - | -
rxn01354: dATP:pyruvate O2-phosphotransferase | Phosphoenolpyruvate + dGDP => Pyruvate + dGTP | cytosol | 2.7.1.40 | - | -